L-leucine biosynthesis in Komagataeibacter swingsii

Class: Amino-acid biosynthesis. Proteins placed by automatic annotation (unreviewed entries).

Sub-pathway: L-leucine from 3-methyl-2-oxobutanoate
Step 1 of 4: 2-isopropylmalate synthase (EC 2.3.3.13). Genes: leuA (CFR76_06905, A0A2V4RQW8)
  3-methyl-2-oxobutanoate + acetyl-CoA + H2O = (2S)-2-isopropylmalate + CoA + H(+) [RHEA:21524]
Step 2 of 4: 3-isopropylmalate dehydratase (EC 4.2.1.33). Genes: leuC (CFR76_01305, A0A2V4R5G2), leuD (CFR76_01310, A0A2V4SH16)
  (2R,3S)-3-isopropylmalate = (2S)-2-isopropylmalate [RHEA:32287]
Step 3 of 4: 3-isopropylmalate dehydrogenase (EC 1.1.1.85). Genes: leuB (CFR76_01315, A0A2V4S7T4)
  (2R,3S)-3-isopropylmalate + NAD(+) = 4-methyl-2-oxopentanoate + CO2 + NADH [RHEA:32271]
Step 4 of 4: branched-chain-amino-acid transaminase (EC 2.6.1.42). Genes: CFR76_13730 (A0A2V4R970)
  L-isoleucine + 2-oxoglutarate = (S)-3-methyl-2-oxopentanoate + L-glutamate [RHEA:24801]
  L-valine + 2-oxoglutarate = 3-methyl-2-oxobutanoate + L-glutamate [RHEA:24813]
  L-leucine + 2-oxoglutarate = 4-methyl-2-oxopentanoate + L-glutamate [RHEA:18321]
